DTDP-L-rhamnose biosynthesis in Dendrosporobacter quercicolus

Class: Carbohydrate biosynthesis. Proteins placed by automatic annotation (unreviewed entries).

Member: dTDP-4-dehydrorhamnose 3,5-epimerase (EC 5.1.3.13). Genes: SAMN04488502_10854 (A0A1G9WR14)
  dTDP-4-dehydro-6-deoxy-alpha-D-glucose = dTDP-4-dehydro-beta-L-rhamnose [RHEA:16969]
Other members. Genes: SAMN04488502_10855 (A0A1G9WRG1)
